A KEGG organism pathway
Organism: Streptomyces argyrophylli (Prokaryotes > Bacteria > Actinomycetota > Streptomyces)
Projected from a reference pathway through KEGG orthologs, so not all of it need apply to this organism.

[Reactions]
dTDP-glucose => dTDP-4-oxo-6-deoxy-D-glucose. dTDP-glucose <=> dTDP-4-oxo-6-deoxy-D-glucose + H2O (R06513, EC 4.2.1.46). Catalysed by dTDP-glucose 4,6-dehydratase: rfbB (HKX69_02570), HKX69_31710.
dTDP-4-oxo-6-deoxy-D-glucose <=> dTDP-4-dehydro-beta-L-rhamnose (R06514, EC 5.1.3.13). Catalysed by dTDP-4-dehydrorhamnose 3,5-epimerase: HKX69_08100.
D-Glucose 1-phosphate <=> D-Glucose 6-phosphate (R08639, EC 5.4.2.2). Catalysed by phosphoglucomutase: HKX69_32870.
D-Glucose 6-phosphate <=> 1D-myo-Inositol 3-phosphate (R07324, EC 5.5.1.4). Catalysed by myo-inositol-1-phosphate synthase: HKX69_17480.
1D-myo-Inositol 3-phosphate => myo-Inositol. 1D-myo-Inositol 3-phosphate + H2O <=> myo-Inositol + Orthophosphate (R01187, EC 3.1.3.25). Catalysed by myo-inositol-1(or 4)-monophosphatase: HKX69_08390.
myo-Inositol => 2,4,6/3,5-Pentahydroxycyclohexanone. myo-Inositol + NAD+ <=> 2,4,6/3,5-Pentahydroxycyclohexanone + NADH + H+ (R01183, EC 1.1.1.18). Catalysed by myo-inositol 2-dehydrogenase / D-chiro-inositol 1-dehydrogenase: HKX69_04155, HKX69_06620, HKX69_31890.
D-Glucose => D-Glucose 6-phosphate. ATP + D-Glucose <=> ADP + D-Glucose 6-phosphate (R00299, EC 2.7.1.2). Catalysed by glucokinase: HKX69_06595, HKX69_19045, HKX69_25300, HKX69_30850.

The pathway described above: Streptomycin biosynthesis - Streptomyces argyrophylli
KEGG pathway sarg00521
Class: Metabolism > Biosynthesis of other secondary metabolites
